5,6,7,8-tetrahydromethanopterin biosynthesis in Natrinema saccharevitans

Class: Cofactor biosynthesis. Proteins placed by automatic annotation (unreviewed entries).

Member: GTP cyclohydrolase IV (EC 3.5.4.39). Genes: mptA (A6E15_14450, A0A1S8AZC4)
  GTP + H2O = 7,8-dihydroneopterin 2',3'-cyclic phosphate + formate + diphosphate + H(+) [RHEA:25860]
Member: beta-ribofuranosylphenol 5'-phosphate synthase (EC 2.4.2.54). Genes: A6E15_06880 (A0A1S8AVR1)
  5-phospho-alpha-D-ribose 1-diphosphate + 4-hydroxybenzoate + H(+) = 4-(beta-D-ribofuranosyl)phenol 5'-phosphate + CO2 + diphosphate [RHEA:48556]
